# Choline-phosphate cytidylyltransferase (CTP:phosphocholine cytidylyltransferase 1, isoform A, Pcyt1, UniProt Q7K4C7)

Organism: Drosophila melanogaster
EC: 2.7.7.15

## Reactions catalysed
Cytidine triphosphate + Phosphorylcholine => Pyrophosphate + CDP-Choline